L-leucine biosynthesis in Alteraurantiacibacter aestuarii

Class: Amino-acid biosynthesis. Proteins placed by automatic annotation (unreviewed entries).

Sub-pathway: L-leucine from 3-methyl-2-oxobutanoate
Step 2 of 4: 3-isopropylmalate dehydratase (EC 4.2.1.33). Genes: leuD (GRI32_09670, A0A844ZPM9), leuC (GRI32_09685, A0A844ZTW8)
  (2R,3S)-3-isopropylmalate = (2S)-2-isopropylmalate [RHEA:32287]
Step 3 of 4: 3-isopropylmalate dehydrogenase (EC 1.1.1.85). Genes: leuB (GRI32_03725, A0A844ZJV2)
  (2R,3S)-3-isopropylmalate + NAD(+) = 4-methyl-2-oxopentanoate + CO2 + NADH [RHEA:32271]
Step 4 of 4: branched-chain-amino-acid transaminase (EC 2.6.1.42). Genes: GRI32_03765 (A0A844ZKQ5)
  L-leucine + 2-oxoglutarate = 4-methyl-2-oxopentanoate + L-glutamate [RHEA:18321]
  L-isoleucine + 2-oxoglutarate = (S)-3-methyl-2-oxopentanoate + L-glutamate [RHEA:24801]
  L-valine + 2-oxoglutarate = 3-methyl-2-oxobutanoate + L-glutamate [RHEA:24813]
